A KEGG organism pathway
Organism: Streptomyces rapamycinicus (Prokaryotes > Bacteria > Actinomycetota > Streptomyces)
The steps and any description are KEGG's general ones. This genome's genes are matched to them by orthology.

Reactions
- Malonyl-CoA => Dodecanoyl-[acyl-carrier protein]. Malonyl-CoA + Acetyl-CoA <=> Dodecanoyl-[acyl-carrier protein] (R11671). Catalysed by 3-oxoacyl-[acyl-carrier protein] reductase: M271_00790, M271_01595, M271_04300, M271_06315, M271_12375, M271_20020, M271_27650, M271_30690, M271_30855, M271_31375, M271_36085, M271_37090, M271_37230, M271_39895, M271_40530, M271_42090, M271_43955, M271_44225, M271_44505, M271_45035, M271_46205, M271_48570, M271_49060; [acyl-carrier-protein] S-malonyltransferase: M271_04615, M271_30670, M271_31675, M271_33380, M271_46345.

This pathway is Prodigiosin biosynthesis - Streptomyces rapamycinicus.
KEGG pathway src00333
Class: Metabolism > Biosynthesis of other secondary metabolites
